Organism: Chloroflexus aggregans DSM 9485. Proteins placed by automatic annotation (unreviewed entries).

Member: magnesium chelatase (EC 6.6.1.1). Genes: Cagg_3122 (B8G7E5), Cagg_3123 (B8G7E6)
  protoporphyrin IX + Mg(2+) + ATP + H2O = Mg-protoporphyrin IX + ADP + phosphate + 3 H(+) [RHEA:13961]
Member: chlorophyllide a reductase (EC 1.3.7.15). Genes: Cagg_0851 (B8G5R1)
  bacteriochlorophyllide a + 2 oxidized [2Fe-2S]-[ferredoxin] + ADP + phosphate = 3-acetyl-3-devinylchlorophyllide a + 2 reduced [2Fe-2S]-[ferredoxin] + ATP + H2O + H(+) [RHEA:48944]
  3-deacetyl-3-vinylbacteriochlorophyllide a + 2 oxidized [2Fe-2S]-[ferredoxin] + ADP + phosphate = chlorophyllide a + 2 reduced [2Fe-2S]-[ferredoxin] + ATP + H2O + H(+) [RHEA:37051]
  3-deacetyl-3-(1-hydroxyethyl)bacteriochlorophyllide a + 2 oxidized [2Fe-2S]-[ferredoxin] + ADP + phosphate = 3-devinyl-3-(1-hydroxyethyl)chlorophyllide a + 2 reduced [2Fe-2S]-[ferredoxin] + ATP + H2O + H(+) [RHEA:48948]

Pathway: bacteriochlorophyll biosynthesis (porphyrin-containing compound metabolism) in Chloroflexus aggregans DSM 9485.
